Other glycan degradation - Komagataeibacter saccharivorans
KEGG pathway ksc00511
Organism: Komagataeibacter saccharivorans (Prokaryotes > Bacteria > Alphaproteobacteria > Komagataeibacter)
Genes are placed on KEGG's reference pathway by orthology. The organism may not use every step.
Class: Metabolism > Glycan biosynthesis and metabolism

Genes:
* exo_I (CD178_00210): Beta-hexosaminidase [K12373; EC 3.2.1.52]
